One subsystem of YL32 (AGStecher/OMM12-Resource), a genome-scale metabolic model of Enterocloster clostridioformis: 29 reactions and 13 genes.

reaction | equation | compartment | EC | gene rule | PMID
Adenosine 5'-monophosphate phosphohydrolase | H2O + AMP -> Phosphate + Adenosine | cytosol | 3.1.3.5 | QQR00156_1 | -
Adenosine:phosphate alpha-D-ribosyltransferase | Phosphate + Adenosine <-> Adenine + Ribose 1-phosphate | cytosol | 2.4.2.1 | QQR00515_1 or QQR03490_1 | -
Deoxyadenosine:orthophosphate ribosyltransferase | Phosphate + Deoxyadenosine <-> Adenine + deoxyribose-1-phosphate | cytosol | 2.4.2.1 | QQR00515_1 or QQR03490_1 | -
Deoxyguanosine:orthophosphate ribosyltransferase | Phosphate + Deoxyguanosine <-> Guanine + deoxyribose-1-phosphate | cytosol | 2.4.2.2, 2.4.2.4 | QQQ99938_1 or QQR00515_1 or QQR03490_1 | -
Guanine aminohydrolase | H2O + H+ + Guanine -> NH3 + XAN | cytosol | 3.5.4.3 | QQQ99314_1 | -
hypoxanthine:NAD+ oxidoreductase | H2O + NAD + HYXN <-> H+ + NADH + XAN | cytosol | 1.17.1.4, 1.1.1.204 | (QQQ99316_1 or QQQ99496_1 or QQQ99824_1 or QQR01569_1 or QQR02500_1) and (QQQ99317_1 or QQQ99823_1 or QQR03244_1) | -
xanthine:NAD+ oxidoreductase | H2O + NAD + XAN <-> H+ + NADH + Urate | cytosol | 1.17.1.4, 1.1.1.204 | (QQQ99316_1 or QQQ99496_1 or QQQ99824_1 or QQR01569_1 or QQR02500_1) and (QQQ99317_1 or QQQ99823_1 or QQR03244_1) | -
guanosine:phosphate alpha-D-ribosyltransferase | Phosphate + Guanosine <-> Ribose 1-phosphate + Guanine | cytosol | 2.4.2.1 | QQR00515_1 or QQR03490_1 | -
inosine:phosphate alpha-D-ribosyltransferase | Phosphate + Inosine <-> Ribose 1-phosphate + HYXN | cytosol | 2.4.2.1 | QQR00515_1 or QQR03490_1 | -
Deoxyinosine:orthophosphate ribosyltransferase | Phosphate + Deoxyinosine <-> HYXN + deoxyribose-1-phosphate | cytosol | 2.4.2.2, 2.4.2.4 | QQQ99938_1 or QQR00515_1 or QQR03490_1 | -
deoxyuridine:orthophosphate 2-deoxy-D-ribosyltransferase | Phosphate + Deoxyuridine <-> Uracil + deoxyribose-1-phosphate | cytosol | 2.4.2.2, 2.4.2.4 | QQQ99938_1 or QQR00515_1 or QQR03490_1 | -
purine-nucleoside:phosphate ribosyltransferase | Phosphate + Nebularine <-> Ribose 1-phosphate + Purine | cytosol | 2.4.2.1 | QQR00515_1 or QQR03490_1 | -
Cytidine-5'-monophosphate phosphohydrolase | H2O + CMP -> Phosphate + Cytidine | cytosol | 3.1.3.5 | QQR00156_1 | -
Uridine 5'-monophosphate phosphohydrolase | H2O + UMP -> Phosphate + Uridine | cytosol | 3.1.3.5 | QQR00156_1 | -
Inosine 5'-monophosphate phosphohydrolase | H2O + IMP -> Phosphate + Inosine | cytosol | 3.1.3.5 | QQR00156_1 | -
Guanosine 5'-monophosphate phosphohydrolase | H2O + GMP -> Phosphate + Guanosine | cytosol | 3.1.3.5 | QQR00156_1 | -
Thymidylate 5'-phosphohydrolase | H2O + dTMP -> Phosphate + Thymidine | cytosol | 3.1.3.5 | QQR00156_1 | -
2'-Deoxycytidine 5'-monophosphate phosphohydrolase | H2O + dCMP -> Phosphate + Deoxycytidine | cytosol | 3.1.3.5 | QQR00156_1 | -
2'-Deoxyguanosine 5'-monophosphate phosphohydrolase | H2O + dGMP -> Phosphate + Deoxyguanosine | cytosol | 3.1.3.5 | QQR00156_1 | -
2'-Deoxyadenosine 5'-monophosphate phosphohydrolase | H2O + dAMP -> Phosphate + Deoxyadenosine | cytosol | 3.1.3.5 | QQR00156_1 | -
2'-Deoxyuridine 5'-monophosphate phosphohydrolase | H2O + dUMP -> Phosphate + Deoxyuridine | cytosol | 3.1.3.5 | QQR00156_1 | -
Nicotinamide ribonucleotide phosphohydrolase | H2O + Nicotinamide ribonucleotide -> Phosphate + N-Ribosylnicotinamide | cytosol | 3.1.3.5 | QQR00156_1 | -
N-Ribosylnicotinamide:orthophosphate ribosyltransferase | Phosphate + N-Ribosylnicotinamide -> H+ + Ribose 1-phosphate + Nicotinamide | cytosol | 2.4.2.1 | QQR00515_1 or QQR03490_1 | -
Xanthosine 5'-phosphate phosphohydrolase | H2O + XMP -> Phosphate + Xanthosine | cytosol | 3.1.3.5 | QQR00156_1 | -
Xanthosine:orthophosphate ribosyltransferase | Phosphate + Xanthosine -> Ribose 1-phosphate + XAN | cytosol | 2.4.2.1 | QQR00515_1 or QQR03490_1 | -
Nicotinate D-ribonucleotide phosphohydrolase | H2O + Nicotinate ribonucleotide -> Phosphate + Nicotinate D-ribonucleoside | cytosol | 3.1.3.5 | QQR00156_1 | -
Nicotinate D-ribonucleoside:orthophosphate ribosyltransferase | Phosphate + Nicotinate D-ribonucleoside -> H+ + Ribose 1-phosphate + Niacin | cytosol | 2.4.2.1 | QQR00515_1 or QQR03490_1 | -
5'-ribonucleotide phosphohydrolase | H2O + 5'-Ribonucleotide -> Phosphate + H+ + Ribonucleoside | cytosol | 3.1.3.5 | QQR00156_1 | -
5'-nucleotidase (dIMP) | H2O + dIMP -> Phosphate + Deoxyinosine | cytosol | 3.1.3.5 | QQR00156_1 | -

Genes: QQR00156_1, QQR00515_1, QQR03490_1, QQQ99314_1, QQQ99316_1, QQQ99496_1, QQQ99824_1, QQR01569_1, QQR02500_1, QQQ99317_1, QQQ99823_1, QQR03244_1, QQQ99938_1

Subsystem: guanosine nucleotides degradation III